Organism: Mus musculus
Source: Rat Genome Database disease ontology annotations
Evidence codes: ISO sequence orthology

Genes annotated directly (1):
- Zfp711 (zinc finger protein 711): ISO from OMIM; ISO from ClinVar PMID:25741868

Disease: non-syndromic X-linked intellectual disability 97
A non-syndromic X-linked intellectual disability characterized by mild to moderate intellectual disability with speech delay that has material basis in mutation in the ZNF711 gene on chromosome Xq21.1.
Identifier: DOID:0112046
Synonyms: INTELLECTUAL DISABILITY, X-LINKED 97; MRX65; MRX97; MRXZ; nonsyndromic X-linked intellectual developmental disorder 97; XLID97
Parent terms: is a non-syndromic X-linked intellectual disability
